MapMan bin: Protein homeostasis > ubiquitin-proteasome system > N-degron pathways > Pro/N-degron pathway > GID ubiquitination complex > component GID5
Species: Miscanthus sinensis
Database: MapMan bin assignment (PLAZA 5.0)
Identifier: 19.2.1.3.1.5
Parent bin: Protein homeostasis > ubiquitin-proteasome system > N-degron pathways > Pro/N-degron pathway > GID ubiquitination complex

Genes assigned to this bin (4):
- Misin10G165800
- Misin10G165700
- Misin09G196000
- MisinT159000
